Organism: Capsella rubella

Inferred computationally, by protein orthology, from the curated rice pathway; names of forms and residue numbers follow that pathway's proteins.

Steps (the source gives no order):

Reaction 1: Naringenin-chalcone synthase
Inputs: 4-coumaroyl-CoA + coumaroyl-CoA + 3 Mal-CoA
Outputs: apigenin + 3 CO2 + 4 CoA-SH
Compartment: cytosol
Enzyme or catalyst: Homologues of chalcone synthase (LOC_OS11G32650.1), naringenin-chalcone synthase activity (EC 2.3.1.74)
Where:
  Mal-CoA = malonyl-CoA(5-)
  CoA-SH = coenzyme A(4-)
  Homologues of chalcone synthase (LOC_OS11G32650.1) = any of Carubv10007475m, Carubv10003743m

Reaction 2: Naringenin 3-dioxygenase
Inputs: naringenin + O2 + 2OG
Outputs: CO2 + SUCCA + dihydrokaempferol
Compartment: cytosol
Enzyme or catalyst: naringenin,3-dioxygenase, flavanone 3-dioxygenase activity (EC 1.14.11.9)
Where:
  naringenin = (S)-naringenin
  2OG = 2-oxoglutarate(2-)
  SUCCA = succinate(2-)
  naringenin,3-dioxygenase = any of Homologues of flavonol synthase/flavanone 3-hydroxylase (LOC_OS11G25060.1), Carubv10018698m
  Homologues of flavonol synthase/flavanone 3-hydroxylase (LOC_OS11G25060.1) = any of Carubv10001196m, Carubv10023429m, Carubv10017490m, Carubv10016426m

Reaction 3: 4-coumaroyl-CoA+coumaroyl-CoA+malonyl-CoA+NADPH->isoliquiritigenin+coenzyme A+CO2+NADP++H2O
Inputs: 4-coumaroyl-CoA + coumaroyl-CoA + NADPH + 3 Mal-CoA + H+
Outputs: isoliquiritigenin + 3 CO2 + NADP+ + H2O + 4 CoA-SH
Compartment: cytosol
Enzyme or catalyst: Homologues of chalcone synthase (LOC_OS11G32650.1), acyltransferase activity, transferring groups other than amino-acyl groups (EC 2.3.1)

Members (7): Carubv10001196m, Carubv10003743m, Carubv10007475m, Carubv10016426m, Carubv10017490m, Carubv10018698m, Carubv10023429m

Pathway: Flavonoid biosynthesis
Plant Reactome R-CRU-1119531; GO: flavonoid biosynthetic process (GO:0009813)

Parent pathway: Secondary metabolism